Organism: Glycine max
Source: MapMan bin assignment (PLAZA 5.0)

Genes assigned to this bin (2):
- LOC100795843 (protein SUPPRESSOR OF QUENCHING 1, chloroplastic)
- LOC102664458 (protein SUPPRESSOR OF QUENCHING 1, chloroplastic)

MapMan bin: Photosynthesis > photophosphorylation > photosystem II > photosynthetic acclimation > non-photochemical quenching (NPQ) > qH-type antenna quenching > NPQ-regulatory protein (SOQ1)
Identifier: 1.1.1.5.3.2.2
Parent bin: Photosynthesis > photophosphorylation > photosystem II > photosynthetic acclimation > non-photochemical quenching (NPQ) > qH-type antenna quenching
